Glycolate biosynthesis in Limnobaculum zhutongyuii

Class: Organic acid metabolism. Proteins placed by automatic annotation (unreviewed entries).

Sub-pathway: glycolate from 2-phosphoglycolate
Step 1 of 1: phosphoglycolate phosphatase (EC 3.1.3.18). Genes: EKN56_18780 (A0A411WPR7)
  2-phosphoglycolate + H2O = glycolate + phosphate [RHEA:14369]
